Selenocompound metabolism - Atta colombica
KEGG pathway acoc00450
Organism: Atta colombica (Eukaryotes > Animals > Insects > Hymenoptera)
Projected from a reference pathway through KEGG orthologs, so not all of it need apply to this organism.
Only part of this genome's gene assignments is listed here.
Class: Metabolism > Metabolism of other amino acids

Reactions
* O-Phosphoseryl-tRNA(Sec) + Selenophosphoric acid => L-Selenocysteinyl-tRNA(Sec). O-Phosphoseryl-tRNA(Sec) + Selenophosphoric acid + H2O <=> L-Selenocysteinyl-tRNA(Sec) + 2 Orthophosphate (R08224, EC 2.9.1.2). Catalysed by O-phospho-L-seryl-tRNASec:L-selenocysteinyl-tRNA synthase: SecS (108692986).
* Selenate => Adenylyl selenate. ATP + Selenate <=> Diphosphate + Adenylyl selenate (R04929, EC 2.7.7.4). Catalysed by 3'-phosphoadenosine 5'-phosphosulfate synthase: 108689283, Papss (108691896).
* Se-Methyl-L-selenocysteine => Methaneselenol. Se-Methyl-L-selenocysteine + H2O <=> Pyruvate + Ammonia + Methaneselenol (R09366, EC 4.4.1.1, 4.4.1.13). Catalysed by kynurenine---oxoglutarate transaminase / cysteine-S-conjugate beta-lyase / glutamine---phenylpyruvate transaminase: Kyat (108689003); cystathionine gamma-lyase: Cth (108687986), 108688011.
* Se-Methyl-L-selenocysteine => Methylselenopyruvate. Se-Methyl-L-selenocysteine + 4-Methylthio-2-oxobutanoic acid <=> Methylselenopyruvate + L-Methionine (R09373, EC 2.6.1.-). Catalysed by kynurenine---oxoglutarate transaminase / cysteine-S-conjugate beta-lyase / glutamine---phenylpyruvate transaminase: Kyat.
* L-Selenocystathionine => Selenohomocysteine. L-Selenocystathionine + H2O <=> Selenohomocysteine + Ammonia + Pyruvate (R04941, EC 4.4.1.13). Catalysed by kynurenine---oxoglutarate transaminase / cysteine-S-conjugate beta-lyase / glutamine---phenylpyruvate transaminase: Kyat.
* L-Selenomethionine => Methaneselenol. L-Selenomethionine + H2O <=> Methaneselenol + Ammonia + 2-Oxobutanoate (R04770, EC 4.4.1.1). Catalysed by cystathionine gamma-lyase: Cth, 108688011.
* L-Selenomethionine => Selenomethionyl-tRNA(Met). ATP + L-Selenomethionine + tRNA(Met) <=> AMP + Diphosphate + Selenomethionyl-tRNA(Met) (R04773, EC 6.1.1.10). Catalysed by methionyl-tRNA synthetase: MetRS-m (108687382), MetRS (108691091).
* Selenite => Hydrogen selenide. Hydrogen selenide + 3 NADP+ + 3 H2O <=> Selenite + 3 NADPH + 5 H+ (R03596, EC 1.8.1.9). Catalysed by thioredoxin reductase (NADPH): Trxr1 (108692964).
* Methylselenic acid => Methaneselenol. 2 NADPH + 2 H+ + Methylselenic acid <=> 2 NADP+ + 2 H2O + Methaneselenol (R09372, EC 1.8.1.9). Catalysed by thioredoxin reductase (NADPH): Trxr1.
